Pathway: Pyruvate metabolism - Deinococcus sonorensis
KEGG pathway dsc00620
Organism: Deinococcus sonorensis (Prokaryotes > Bacteria > Deinococcota > Deinococcus)
Genes are placed on KEGG's reference pathway by orthology. The organism may not use every step.
Only part of this genome's gene assignments is listed here.
Class: Metabolism > Carbohydrate metabolism

[Pyruvate oxidation, pyruvate => acetyl-CoA (module M00307, complete in this genome)]
1) Pyruvate + Thiamin diphosphate => 2-(alpha-Hydroxyethyl)thiamine diphosphate. Pyruvate + Thiamin diphosphate <=> 2-(alpha-Hydroxyethyl)thiamine diphosphate + CO2 (R00014, EC 1.2.4.1). Catalysed by pyruvate dehydrogenase E1 component: aceE (ABOD76_12465).
2) 2-(alpha-Hydroxyethyl)thiamine diphosphate + Enzyme N6-(lipoyl)lysine <=> [Dihydrolipoyllysine-residue acetyltransferase] S-acetyldihydrolipoyllysine + Thiamin diphosphate (R03270, EC 1.2.4.1). Catalysed by pyruvate dehydrogenase E1 component: aceE.
3) [Dihydrolipoyllysine-residue acetyltransferase] S-acetyldihydrolipoyllysine <=> Acetyl-CoA + Enzyme N6-(dihydrolipoyl)lysine. Acetyl-CoA + Enzyme N6-(dihydrolipoyl)lysine <=> CoA + [Dihydrolipoyllysine-residue acetyltransferase] S-acetyldihydrolipoyllysine (R02569, EC 2.3.1.12). Catalysed by pyruvate dehydrogenase E2 component (dihydrolipoyllysine-residue acetyltransferase): aceF (ABOD76_12470).
  Alternative to steps 1-3: Pyruvate => Acetyl-CoA. Pyruvate + CoA + NAD+ <=> Acetyl-CoA + CO2 + NADH + H+ (R00209, EC 1.2.1.104). Catalysed by pyruvate dehydrogenase E1 component: aceE; dihydrolipoyl dehydrogenase: lpdA (ABOD76_09950), lpdA (ABOD76_11245); pyruvate dehydrogenase E2 component (dihydrolipoyllysine-residue acetyltransferase): aceF.
4) Enzyme N6-(dihydrolipoyl)lysine <=> Enzyme N6-(lipoyl)lysine. Enzyme N6-(dihydrolipoyl)lysine + NAD+ <=> Enzyme N6-(lipoyl)lysine + NADH + H+ (R07618, EC 1.8.1.4). Catalysed by dihydrolipoyl dehydrogenase: lpdA.

[Phosphate acetyltransferase-acetate kinase pathway, acetyl-CoA => acetate (module M00579, complete in this genome)]
1) Acetyl-CoA <=> Acetyl phosphate. Acetyl-CoA + Orthophosphate <=> CoA + Acetyl phosphate (R00230, EC 2.3.1.8). Catalysed by phosphate acetyltransferase: pta (ABOD76_08290).
2) Acetyl phosphate <=> Acetate. ATP + Acetate <=> ADP + Acetyl phosphate (R00315, EC 2.7.2.1). Catalysed by acetate kinase: ABOD76_17500.

[CAM (Crassulacean acid metabolism), dark (module M00168, complete in this genome)]
1) Phosphoenolpyruvate + CO2 => Oxaloacetate. Orthophosphate + Oxaloacetate <=> H2O + Phosphoenolpyruvate + CO2 (R00345, EC 4.1.1.31). Catalysed by phosphoenolpyruvate carboxylase: ABOD76_05590.
2) Oxaloacetate <=> (S)-Malate. (S)-Malate + NAD+ <=> Oxaloacetate + NADH + H+ (R00342, EC 1.1.1.37). Catalysed by malate dehydrogenase: ABOD76_12300.

[Further reactions]
  Phosphoenolpyruvate => Pyruvate. ATP + Pyruvate <=> ADP + Phosphoenolpyruvate (R00200, EC 2.7.1.40). Catalysed by pyruvate kinase: pyk (ABOD76_10060).
  Acetyl phosphate => Acetate. Acetyl phosphate + H2O <=> Acetate + Orthophosphate (R00317, EC 3.6.1.7). Catalysed by acylphosphatase: ABOD76_14155.
  Acetyl-CoA => (S)-Malate. (S)-Malate + CoA <=> Acetyl-CoA + H2O + Glyoxylate (R00472, EC 2.3.3.9). Catalysed by malate synthase: ABOD76_12350.
  Acetyl-CoA => Malonyl-CoA. ATP + Acetyl-CoA + HCO3- <=> ADP + Orthophosphate + Malonyl-CoA (R00742, EC 6.4.1.2). Catalysed by acetyl-CoA carboxylase, biotin carboxylase subunit: accC (ABOD76_14135); acetyl-CoA carboxylase carboxyl transferase subunit beta: accD (ABOD76_10615); acetyl-CoA carboxylase biotin carboxyl carrier protein: accB (ABOD76_14130).
  Oxaloacetate <=> Phosphoenolpyruvate. ATP + Oxaloacetate <=> ADP + Phosphoenolpyruvate + CO2 (R00341, EC 4.1.1.49). Catalysed by phosphoenolpyruvate carboxykinase (ATP): pckA (ABOD76_05790).
  Phosphoenolpyruvate => Pyruvate. Nucleoside triphosphate + Pyruvate <=> NDP + Phosphoenolpyruvate (R02320, EC 2.7.1.40). Catalysed by pyruvate kinase: pyk.
  (S)-Malate <=> Fumarate. (S)-Malate <=> Fumarate + H2O (R01082, EC 4.2.1.2). Catalysed by fumarate hydratase, class II: fumC (ABOD76_06045).
  (S)-Lactate <=> Pyruvate. (S)-Lactate + NAD+ <=> Pyruvate + NADH + H+ (R00703, EC 1.1.1.27). Catalysed by L-lactate dehydrogenase: ABOD76_21285.
  Ethanol <=> Acetaldehyde. Ethanol + NAD+ <=> Acetaldehyde + NADH + H+ (R00754, EC 1.1.1.1). Catalysed by alcohol dehydrogenase: ABOD76_02000.
  (R)-S-Lactoylglutathione => (R)-Lactate. (R)-S-Lactoylglutathione + H2O <=> Glutathione + (R)-Lactate (R01736, EC 3.1.2.6). Catalysed by hydroxyacylglutathione hydrolase: ABOD76_10875.

[Modules complete in this genome]
  Phosphate acetyltransferase-acetate kinase pathway, acetyl-CoA => acetate (M00579)
  CAM (Crassulacean acid metabolism), dark (M00168)
  Pyruvate oxidation, pyruvate => acetyl-CoA (M00307)
